One subsystem of EMBL GEMs Prevotella marshii DSM 16973 JCM 13450, a genome-scale metabolic model of Prevotella marshii DSM 16973 JCM 13450: 3 reactions.
The model file names no subsystems; reactions are grouped by the subsystem or pathway that their identifiers have in BiGG, VMH, KEGG or MetaCyc, so a group may be only a fragment of its pathway.

1. Galactose 1 phosphate uridylyltransferase, EC 2.7.7.64
   Alpha-D-Galactose 1-phosphate + H+ + UTP ⇌ Diphosphate + UDPgalactose  (cytosol)

2. Beta-glucuronidase (tryptophanyl)
   H2O + Tryptophanyl-beta-D-glucuronide → D-Glucuronate + H+ + L-Tryptophan  (cytosol)

3. Glucuronosyltransferase (tryptophanyl)
   L-Tryptophan + UDP-D-glucuronate ⇌ UDP + Tryptophanyl-beta-D-glucuronide  (cytosol)

Subsystem: Galactose metabolism